MapMan bin: Protein degradation > 26S proteasome > 20S core protease > alpha-type subunits
Species: Arabidopsis thaliana
Database: MapMan bin assignment (Mercator4 X4, Ensembl Plants 39)
Identifier: 19.2.1.1
Parent bin: Protein degradation > 26S proteasome > 20S core protease
Child terms with annotated genes: Protein degradation > 26S proteasome > 20S core protease > alpha-type subunits > alpha type-1 component (1); Protein degradation > 26S proteasome > 20S core protease > alpha-type subunits > alpha type-2 component (2); Protein degradation > 26S proteasome > 20S core protease > alpha-type subunits > alpha type-4 component (1); Protein degradation > 26S proteasome > 20S core protease > alpha-type subunits > alpha type-5 component (1); Protein degradation > 26S proteasome > 20S core protease > alpha-type subunits > alpha type-6 component (1); Protein degradation > 26S proteasome > 20S core protease > alpha-type subunits > alpha type-7 component (1)

Protein degradation > 26S proteasome > 20S core protease > alpha-type subunits > alpha type-1 component (1):
PAA2

Protein degradation > 26S proteasome > 20S core protease > alpha-type subunits > alpha type-2 component (2):
PAB1, AT1G79210

Protein degradation > 26S proteasome > 20S core protease > alpha-type subunits > alpha type-4 component (1):
- PAD1 (20S proteasome alpha subunit PAD1)

Protein degradation > 26S proteasome > 20S core protease > alpha-type subunits > alpha type-5 component (1):
- PAE1 (20S proteasome alpha subunit E1)

Protein degradation > 26S proteasome > 20S core protease > alpha-type subunits > alpha type-6 component (1):
PAF1

Protein degradation > 26S proteasome > 20S core protease > alpha-type subunits > alpha type-7 component (1):
- PAG1 (20S proteasome alpha subunit G1)
